Murein Biosynthesis in Limnobacter thiooxidans
Subsystem of Limnobacter_thiooxidans (zimmermann-kogadeeva-group/Practical_Metabolic_modelling), a genome-scale metabolic model of Limnobacter thiooxidans. It holds 13 reactions and 9 genes.
The model file names no subsystems; reactions are grouped by the subsystem or pathway that their identifiers have in BiGG, VMH, KEGG or MetaCyc, so a group may be only a fragment of its pathway.

1. N-Acetylneuraminate pyruvate-lyase (ACNPLYS), EC 2.5.1.56
   N-Acetyl-D-mannosamine + H2O + Phosphoenolpyruvate <-> N-Acetylneuraminate + Phosphate  (cytosol)
   Genes: contig_1_2617

2. Murein D,D-carboxypeptidase (murein5p3p) (periplasm) (MDDCP5pp), EC 3.4.16.4
   H2O + Two linked disacharide pentapeptide and tripeptide murein units (uncrosslinked, middle of chain) -> D-Alanine + Two linked disacharide tetrapeptide and tripeptide murein units (uncrosslinked, middle of chain)  (periplasm)
   Genes: contig_1_2195 or contig_1_274

3. Murein L,D-carboxypeptidase (murein4p3p) (periplasm) (MLDCP2Bpp), EC 3.4.17.13
   H2O + Two linked disacharide tetrapeptide and tripeptide murein units (uncrosslinked, middle of chain) -> D-Alanine + Two linked disacharide tripeptide murein units (uncrosslinked, middle of chain)  (periplasm)

4. Murein polymerizing transglycosylase (MPTG)
   2 Undecaprenyl-diphospho-N-acetylmuramoyl-(N-acetylglucosamine)-L-ala-D-glu-meso-2,6-diaminopimeloyl-D-ala-D-ala [cytosol] -> 2 H+ [cytosol] + Two linked disacharide pentapeptide murein units (uncrosslinked, middle of chain) [periplasm] + 2 Undecaprenyl diphosphate [cytosol]
   Genes: contig_1_1993 or contig_1_351 or (contig_1_1993 and contig_1_2379) or (contig_1_1993 and contig_1_351) or (contig_1_1993 and contig_1_2313 and contig_1_2379) or (contig_1_1993 and contig_1_2379 and contig_1_351)

5. Murein crosslinking transpeptidase 1A:(A2pm->D-ala) (periplasm) (MCTP1App)
   Two linked disacharide pentapeptide murein units (uncrosslinked, middle of chain) -> D-Alanine + Two disacharide linked murein units, pentapeptide crosslinked tetrapeptide (A2pm->D-ala) (middle of chain)  (periplasm)
   Genes: contig_1_2384 or contig_1_263 or contig_1_351 or (contig_1_2384 and contig_1_263) or (contig_1_2384 and contig_1_263 and contig_1_351)

6. Murein D,D-carboxypeptidase (murein5px4p) (periplasm) (MDDCP1pp), EC 3.4.16.4
   H2O + Two disacharide linked murein units, pentapeptide crosslinked tetrapeptide (A2pm->D-ala) (middle of chain) -> D-Alanine + Two disacharide linked murein units, tetrapeptide corsslinked tetrapeptide (A2pm->D-ala) (middle of chain)  (periplasm)
   Genes: contig_1_2195 or contig_1_274

7. Murein crosslinking transpeptidase 1B:(A2pm->A2pm) (periplasm) (MCTP1Bpp)
   Two linked disacharide pentapeptide murein units (uncrosslinked, middle of chain) -> D-Alanyl-D-alanine + Two disacharide linked murein units, pentapeptide corsslinked tripeptide (A2pm->A2pm) (middle of chain)  (periplasm)
   Genes: contig_1_351

8. Murein D,D-carboxypeptidase (murein5p5p) (periplasm) (MDDCP3pp), EC 3.4.16.4
   H2O + Two linked disacharide pentapeptide murein units (uncrosslinked, middle of chain) -> D-Alanine + Two linked disacharide pentapeptide and tetrapeptide murein units (uncrosslinked, middle of chain)  (periplasm)
   Genes: contig_1_2195 or contig_1_274

9. Murein D,D-carboxypeptidase (murein5p4p) (periplasm) (MDDCP4pp), EC 3.4.16.4
   H2O + Two linked disacharide pentapeptide and tetrapeptide murein units (uncrosslinked, middle of chain) -> D-Alanine + Two linked disacharide tetrapeptide murein units (uncrosslinked, middle of chain)  (periplasm)
   Genes: contig_1_2195 or contig_1_274

10. Murein L,D-carboxypeptidase (murein4p4p) (periplasm) (MLDCP1Bpp), EC 3.4.17.13
   H2O + Two linked disacharide tetrapeptide murein units (uncrosslinked, middle of chain) -> D-Alanine + Two linked disacharide tetrapeptide and tripeptide murein units (uncrosslinked, middle of chain)  (periplasm)

11. Murein polymerizing transglycosylase 2 (three linked units) (MPTG2)
   Two linked disacharide pentapeptide murein units (uncrosslinked, middle of chain) [periplasm] + Undecaprenyl-diphospho-N-acetylmuramoyl-(N-acetylglucosamine)-L-ala-D-glu-meso-2,6-diaminopimeloyl-D-ala-D-ala [cytosol] -> H+ [cytosol] + Three linked disacharide pentapeptide murein units (uncrosslinked, middle of chain) [periplasm] + Undecaprenyl diphosphate [cytosol]
   Genes: contig_1_1993 or contig_1_351 or (contig_1_1993 and contig_1_2379) or (contig_1_1993 and contig_1_351) or (contig_1_1993 and contig_1_2313 and contig_1_2379) or (contig_1_1993 and contig_1_2379 and contig_1_351)

12. Murein crosslinking transpeptidase 1A:(A2pm->D-ala) (periplasm) (MCTP2App)
   Three linked disacharide pentapeptide murein units (uncrosslinked, middle of chain) -> 2 D-Alanine + Three disacharide linked murein units (pentapeptide crosslinked tetrapeptide (A2pm->D-ala) tetrapeptide corsslinked tetrapeptide (A2pm->D-ala)) (middle of chain)  (periplasm)
   Genes: contig_1_2384 or contig_1_263 or contig_1_351 or (contig_1_2384 and contig_1_263) or (contig_1_2384 and contig_1_263 and contig_1_351)

13. Murein D,D-carboxypeptidase (murein5px4px4p) (periplasm) (MDDCP2pp), EC 3.4.16.4
   H2O + Three disacharide linked murein units (pentapeptide crosslinked tetrapeptide (A2pm->D-ala) tetrapeptide corsslinked tetrapeptide (A2pm->D-ala)) (middle of chain) -> D-Alanine + Three disacharide linked murein units (tetrapeptide crosslinked tetrapeptide (A2pm->D-ala) & tetrapeptide corsslinked tetrapeptide (A2pm->D-ala)) (middle of chain)  (periplasm)
   Genes: contig_1_2195 or contig_1_274

Genes: contig_1_2617, contig_1_2384, contig_1_263, contig_1_351, contig_1_2195, contig_1_274, contig_1_1993, contig_1_2379, contig_1_2313